Propanoate metabolism - Candidatus Hoaglandella endobia
KEGG pathway hed00640
Organism: Candidatus Hoaglandella endobia (Prokaryotes > Bacteria > Enterobacteria > Hoaglandella)
Projected from a reference pathway through KEGG orthologs, so not all of it need apply to this organism.
Class: Metabolism > Carbohydrate metabolism

[Reactions]
  (Z)-But-2-ene-1,2,3-tricarboxylate <=> (2S,3R)-3-Hydroxybutane-1,2,3-tricarboxylate. (2S,3R)-3-Hydroxybutane-1,2,3-tricarboxylate <=> (Z)-But-2-ene-1,2,3-tricarboxylate + H2O (R04425, EC 4.2.1.99). Catalysed by aconitate hydratase 2 / 2-methylisocitrate dehydratase: acnB (TPER_HE00361).
  Propanoyl phosphate <=> Propanoyl-CoA. Propanoyl-CoA + Orthophosphate <=> Propanoyl phosphate + CoA (R00921, EC 2.3.1.8). Catalysed by phosphate acetyltransferase: pta (TPER_HE00269).
  Enzyme N6-(dihydrolipoyl)lysine => Enzyme N6-(lipoyl)lysine. Enzyme N6-(dihydrolipoyl)lysine + NAD+ <=> Enzyme N6-(lipoyl)lysine + NADH + H+ (R07618, EC 1.8.1.4). Catalysed by dihydrolipoyl dehydrogenase: lpdA (TPER_HE00362).
  Propanoate <=> Propanoyl phosphate. ATP + Propanoate <=> ADP + Propanoyl phosphate (R01353, EC 2.7.2.1). Catalysed by acetate kinase: ackA (TPER_HE00270).
  Acetyl-CoA => Malonyl-CoA. ATP + Acetyl-CoA + HCO3- <=> ADP + Orthophosphate + Malonyl-CoA (R00742, EC 6.4.1.2). Catalysed by acetyl-CoA carboxylase, biotin carboxylase subunit: accC (TPER_HE00546); acetyl-CoA carboxylase carboxyl transferase subunit alpha: accA (TPER_HE00336); acetyl-CoA carboxylase carboxyl transferase subunit beta: accD (TPER_HE00267); acetyl-CoA carboxylase biotin carboxyl carrier protein: accB (TPER_HE00545).
  Succinate <=> Succinyl-CoA. ATP + Succinate + CoA <=> ADP + Orthophosphate + Succinyl-CoA (R00405, EC 6.2.1.5). Catalysed by succinyl-CoA synthetase alpha subunit: sucD (TPER_HE00254); succinyl-CoA synthetase beta subunit: sucC (TPER_HE00255).
